Vitamin B6 metabolism in Lelliottia amnigena
Subsystem of Lelliottia_amnigena_S37_bc37_testmultiplegenomes (TheMEMOLab/SalmonMicrobialGenomeAtlas_SMGA), a genome-scale metabolic model of Lelliottia amnigena. It holds 14 reactions and 17 genes.

1. Erythrose 4-phosphate dehydrogenase, EC 1.2.1.72
   D-Erythrose 4-phosphate + H2O + NAD+ <-> 4-Phospho-D-erythronate + 2 H+ + NADH  (cytosol)
   Genes: Lelliottia_amnigena_S37_bc37__testmultiplegenomes.RAST.CDS.5860

2. Erythronate 4-phosphate (4per) dehydrogenase, EC 1.1.1.290
   4-Phospho-D-erythronate + NAD+ <-> H+ + NADH + 2-Oxo-3-hydroxy-4-phosphobutanoate  (cytosol)
   Genes: Lelliottia_amnigena_S37_bc37__testmultiplegenomes.RAST.CDS.5106

3. O-Phospho-4-hydroxy-L-threonine:2-oxoglutarate aminotransferase, EC 2.6.1.52
   L-glutamate + 2-Oxo-3-hydroxy-4-phosphobutanoate <-> 2-Oxoglutarate + O-Phospho-4-hydroxy-L-threonine  (cytosol)
   Genes: Lelliottia_amnigena_S37_bc37__testmultiplegenomes.RAST.CDS.6553

4. 4-Hydroxy-L-threonine synthase, EC 4.2.3, 4.2.3.1
   H2O + O-Phospho-4-hydroxy-L-threonine -> 4-Hydroxy-L-threonine + phosphate  (cytosol)
   Genes: Lelliottia_amnigena_S37_bc37__testmultiplegenomes.RAST.CDS.825

5. NAD-dependent threonine 4-phosphate dehydrogenase
   NAD+ + O-Phospho-4-hydroxy-L-threonine <-> 2-Amino-3-oxo-4-phosphonooxybutyrate + H+ + NADH  (cytosol)
   Genes: Lelliottia_amnigena_S37_bc37__testmultiplegenomes.RAST.CDS.763

6. 4-(phosphonooxy)threonine:NAD oxidoreductase
   NAD+ + O-Phospho-4-hydroxy-L-threonine <-> 3-Amino-2-oxopropyl phosphate + CO2 + NADH  (cytosol)
   Genes: Lelliottia_amnigena_S37_bc37__testmultiplegenomes.RAST.CDS.763

7. pyridoxine 5-phosphate synthase
   3-Amino-2-oxopropyl phosphate + 1-deoxy-D-xylulose 5-phosphate -> 2 H2O + H+ + Pyridoxine 5-phosphate + phosphate  (cytosol)
   Genes: Lelliottia_amnigena_S37_bc37__testmultiplegenomes.RAST.CDS.5364

8. Pyridoxine 5-Phosphate Oxidase
   O2 + Pyridoxine 5-phosphate -> Hydrogen peroxide + Pyridoxal 5-phosphate  (cytosol)
   Genes: Lelliottia_amnigena_S37_bc37__testmultiplegenomes.RAST.CDS.3130 or Lelliottia_amnigena_S37_bc37__testmultiplegenomes.RAST.CDS.3129

9. Pyridoxal 5-Phosphate Phosphatase, EC 3.1.3.74
   H2O + Pyridoxal 5-phosphate -> phosphate + Pyridoxal  (cytosol)
   Genes: (Lelliottia_amnigena_S37_bc37__testmultiplegenomes.RAST.CDS.6205 or Lelliottia_amnigena_S37_bc37__testmultiplegenomes.RAST.CDS.6204 or Lelliottia_amnigena_S37_bc37__testmultiplegenomes.RAST.CDS.6203) or (Lelliottia_amnigena_S37_bc37__testmultiplegenomes.RAST.CDS.1603 or Lelliottia_amnigena_S37_bc37__testmultiplegenomes.RAST.CDS.1971) or (Lelliottia_amnigena_S37_bc37__testmultiplegenomes.RAST.CDS.330 or Lelliottia_amnigena_S37_bc37__testmultiplegenomes.RAST.CDS.329)

10. Pyridoxal Kinase, EC 2.7.1.35
   ATP + Pyridoxal -> ADP + H+ + Pyridoxal 5-phosphate  (cytosol)
   Genes: Lelliottia_amnigena_S37_bc37__testmultiplegenomes.RAST.CDS.3132 or Lelliottia_amnigena_S37_bc37__testmultiplegenomes.RAST.CDS.5169

11. pyridoxine 5-phosphate oxidase (anaerboic
   NAD+ + Pyridoxine 5-phosphate -> H+ + NADH + Pyridoxal 5-phosphate  (cytosol)

12. Pyridoxamine Kinase, EC 2.7.1.35
   ATP + Pyridoxamine -> ADP + H+ + Pyridoxamine 5-phosphate  (cytosol)
   Genes: Lelliottia_amnigena_S37_bc37__testmultiplegenomes.RAST.CDS.3132 or Lelliottia_amnigena_S37_bc37__testmultiplegenomes.RAST.CDS.5169

13. Pyridoxamine 5-Phosphate Oxidase
   H2O + O2 + Pyridoxamine 5-phosphate -> Hydrogen peroxide + Ammonium + Pyridoxal 5-phosphate  (cytosol)
   Genes: Lelliottia_amnigena_S37_bc37__testmultiplegenomes.RAST.CDS.3130 or Lelliottia_amnigena_S37_bc37__testmultiplegenomes.RAST.CDS.3129

14. Pyridoxine Kinase, EC 2.7.1.35
   ATP + Pyridoxine -> ADP + H+ + Pyridoxine 5-phosphate  (cytosol)
   Genes: Lelliottia_amnigena_S37_bc37__testmultiplegenomes.RAST.CDS.5169 or Lelliottia_amnigena_S37_bc37__testmultiplegenomes.RAST.CDS.3132